AMP biosynthesis via salvage pathway in Enterocloster bolteae 90A9

Class: Purine metabolism. Proteins placed by automatic annotation (unreviewed entries).

Sub-pathway: AMP from ADP
Step 1 of 1: adenylate kinase (EC 2.7.4.3). Genes: adk (HMPREF1085_03356, R0BX44)
  AMP + ATP = 2 ADP [RHEA:12973]

Sub-pathway: AMP from adenine
Step 1 of 1: adenine phosphoribosyltransferase (EC 2.4.2.7). Genes: apt (HMPREF1085_03914, R0BGA5)
  AMP + diphosphate = 5-phospho-alpha-D-ribose 1-diphosphate + adenine [RHEA:16609]
